# Photosynthesis > photophosphorylation > photosystem I > PS-I complex > apoprotein component PsaB

Organism: Zea mays
Source: MapMan bin assignment (MapMan store resource 537)

Genes assigned to this bin (1):
- psaB (photosystem I P700 chlorophyll a apoprotein A2)

Identifier: 1.1.4.2.2
Parent bin: Photosynthesis > photophosphorylation > photosystem I > PS-I complex
